Organism: Mus musculus (translated from human by orthology)
Evidence: text mining, prediction, high-throughput screens or automatic expansion of pathway diagrams; not curated as such by hand

Text-mined or predicted regulation:
- Cdk2 (Cyclin-dependent kinase 2) acts on [this gene product] [REACH; PMID 34140692]
- Prkaca (cAMP-dependent protein kinase catalytic subunit alpha) acts on [this gene product] [Sparser; PMID 34936872]
- E2f4 (Transcription factor E2F4) regulates transcription of [this gene product] [HTRIdb, PAZAR, DoRothEA confidence D; PMID 17531812]
- Jun (Transcription factor Jun) induces transcription of [this gene product] [GEREDB; PMID 15001397]
- Myc (Myc proto-oncogene protein) induces transcription of [this gene product] [ExTRI; PMID 15199147]
- Tbp (TATA-box-binding protein) induces transcription of [this gene product] [ExTRI; PMID 25093109]
- Transcription factors without a cited paper, each regulates transcription of [this gene product]: Ctcf, Hnf4a [PAZAR, DoRothEA confidence D]; Smad5, Sp4 [ReMap, DoRothEA confidence D]
- Phosphorylation at Ser80 by Cdk2 [REACH; PMID 34140692]

Target: Tpi1
Identifier: P17751
Protein name: Triosephosphate isomerase